Organism: Arabidopsis thaliana
Source: MapMan bin assignment (PLAZA 5.0)

Genes assigned to this bin (1):
- psbD (photosystem II protein D2)

MapMan bin: Photosynthesis > photophosphorylation > photosystem II > PS-II complex > reaction center complex > component D2/PsbD
Identifier: 1.1.1.2.1.2
Parent bin: Photosynthesis > photophosphorylation > photosystem II > PS-II complex > reaction center complex
